MapMan bin: RNA processing > RNA chaperone activities > RNA chaperone (CSP)
Species: Avicennia marina
Database: MapMan bin assignment (PLAZA 5.0)
Identifier: 16.7.1
Parent bin: RNA processing > RNA chaperone activities

Genes assigned to this bin (5):
- MSTRG.23403
- MSTRG.24153
- MSTRG.2720
- MSTRG.27656
- MSTRG.5443
